A KEGG organism pathway
Organism: Leucobacter aridicollis (Prokaryotes > Bacteria > Actinomycetota > Leucobacter)
Genes are placed on KEGG's reference pathway by orthology. The organism may not use every step.

[Reactions]
* Acetyl-CoA => Malonyl-CoA. ATP + Acetyl-CoA + HCO3- <=> ADP + Orthophosphate + Malonyl-CoA (R00742, EC 6.4.1.2). Catalysed by acetyl-CoA/propionyl-CoA/long-chain acyl-CoA carboxylase, biotin carboxylase, biotin carboxyl carrier protein: KI794_01345, KI794_14275.
* Malonyl-CoA + Acyl-carrier protein => Malonyl-[acyl-carrier protein]. Malonyl-CoA + Acyl-carrier protein <=> CoA + Malonyl-[acyl-carrier protein] (R01626, EC 2.3.1.39). Catalysed by [acyl-carrier-protein] S-malonyltransferase: KI794_08285.
* Very-long-chain acyl-CoA => Very-long-chain alpha-carboxyacyl-CoA. ATP + Very-long-chain acyl-CoA + HCO3- <=> ADP + Orthophosphate + Very-long-chain alpha-carboxyacyl-CoA (R13256, EC 6.4.1.-). Catalysed by acetyl-CoA/propionyl-CoA/long-chain acyl-CoA carboxylase, biotin carboxylase, biotin carboxyl carrier protein: KI794_01345, KI794_14275; propionyl-CoA/long-chain acyl-CoA carboxylase carboxyl transferase subunit: KI794_01510.
* Apo-[acyl-carrier protein] => Acyl-carrier protein. CoA + Apo-[acyl-carrier protein] <=> Adenosine 3',5'-bisphosphate + Acyl-carrier protein (R01625, EC 2.7.8.7). Catalysed by holo-[acyl-carrier protein] synthase: KI794_05185.

[Other genes on the map]
* KI794_08295: acyl carrier protein [K02078]

Name of this pathway: Mycolic acid biosynthesis - Leucobacter aridicollis
KEGG pathway lari00074
Class: Metabolism > Lipid metabolism
